Pathway: Histidine metabolism - Tateyamaria omphalii
KEGG pathway tom00340
Organism: Tateyamaria omphalii (Prokaryotes > Bacteria > Alphaproteobacteria > Tateyamaria)
Genes are placed on KEGG's reference pathway by orthology. The organism may not use every step.
Class: Metabolism > Amino acid metabolism

Histidine biosynthesis, PRPP => histidine (module M00026, partly present)
(1) 5-Phospho-alpha-D-ribose 1-diphosphate <=> 1-(5-Phospho-D-ribosyl)-ATP. 1-(5-Phospho-D-ribosyl)-ATP + Diphosphate <=> ATP + 5-Phospho-alpha-D-ribose 1-diphosphate (R01071, EC 2.4.2.17). Catalysed by ATP phosphoribosyltransferase: BWR18_12700; ATP phosphoribosyltransferase regulatory subunit: BWR18_12705.
(2) 1-(5-Phospho-D-ribosyl)-ATP => Phosphoribosyl-AMP. 1-(5-Phospho-D-ribosyl)-ATP + H2O <=> Phosphoribosyl-AMP + Diphosphate (R04035, EC 3.6.1.31). Catalysed by phosphoribosyl-ATP pyrophosphohydrolase: BWR18_09365.
(3) Phosphoribosyl-AMP => 5-(5-Phospho-D-ribosylaminoformimino)-1-(5-phosphoribosyl)-imidazole-4-carboxamide. Phosphoribosyl-AMP + H2O <=> 5-(5-Phospho-D-ribosylaminoformimino)-1-(5-phosphoribosyl)-imidazole-4-carboxamide (R04037, EC 3.5.4.19). Catalysed by phosphoribosyl-AMP cyclohydrolase: BWR18_07975.
(4) 5-(5-Phospho-D-ribosylaminoformimino)-1-(5-phosphoribosyl)-imidazole-4-carboxamide <=> N-(5'-Phospho-D-1'-ribulosylformimino)-5-amino-1-(5''-phospho-D-ribosyl)-4-imidazolecarboxamide (R04640, EC 5.3.1.16). Catalysed by phosphoribosylformimino-5-aminoimidazole carboxamide ribotide isomerase: BWR18_09385.
(5) N-(5'-Phospho-D-1'-ribulosylformimino)-5-amino-1-(5''-phospho-D-ribosyl)-4-imidazolecarboxamide => D-erythro-1-(Imidazol-4-yl)glycerol 3-phosphate. N-(5'-Phospho-D-1'-ribulosylformimino)-5-amino-1-(5''-phospho-D-ribosyl)-4-imidazolecarboxamide + L-Glutamine <=> D-erythro-1-(Imidazol-4-yl)glycerol 3-phosphate + 1-(5'-Phosphoribosyl)-5-amino-4-imidazolecarboxamide + L-Glutamate (R04558, EC 4.3.2.10). Catalysed by imidazole glycerol-phosphate synthase subunit HisF: BWR18_09370; imidazole glycerol-phosphate synthase subunit HisH: BWR18_09360.
(6) D-erythro-1-(Imidazol-4-yl)glycerol 3-phosphate => 3-(Imidazol-4-yl)-2-oxopropyl phosphate. D-erythro-1-(Imidazol-4-yl)glycerol 3-phosphate <=> 3-(Imidazol-4-yl)-2-oxopropyl phosphate + H2O (R03457, EC 4.2.1.19). Catalysed by imidazoleglycerol-phosphate dehydratase: BWR18_09355.
(7) 3-(Imidazol-4-yl)-2-oxopropyl phosphate <=> L-Histidinol phosphate. L-Histidinol phosphate + 2-Oxoglutarate <=> 3-(Imidazol-4-yl)-2-oxopropyl phosphate + L-Glutamate (R03243, EC 2.6.1.9). Catalysed by histidinol-phosphate aminotransferase: BWR18_09875, BWR18_11695.
(8) L-Histidinol phosphate => L-Histidinol. Reaction R03013. No gene is listed for this step.
(9) L-Histidinol => L-Histidinal. L-Histidinol + NAD+ <=> L-Histidinal + NADH + H+ (R03012, EC 1.1.1.23). Catalysed by histidinol dehydrogenase: BWR18_00345.
(10) L-Histidinal => L-Histidine. L-Histidinal + H2O + NAD+ <=> L-Histidine + NADH + H+ (R01163, EC 1.1.1.23). Catalysed by histidinol dehydrogenase: BWR18_00345.

Further reactions
  L-Histidine => Hercynine. L-Histidine + 3 S-Adenosyl-L-methionine + H+ <=> Hercynine + 3 S-Adenosyl-L-homocysteine (R01169, EC 2.1.1.44). Catalysed by L-histidine Nalpha-methyltransferase: BWR18_00205.
  Imidazole-4-acetaldehyde => Imidazole-4-acetate. Imidazole-4-acetaldehyde + NAD+ + H2O <=> Imidazole-4-acetate + NADH + H+ (R04065, EC 1.2.1.3). Catalysed by aldehyde dehydrogenase (NAD+): BWR18_20335, BWR18_17945.
  N-Methylhistamine => Methylimidazole acetaldehyde. N-Methylhistamine + H2O + Oxygen <=> Methylimidazole acetaldehyde + Ammonia + Hydrogen peroxide (R04674, EC 1.4.3.4). Catalysed by monoamine oxidase: BWR18_15485.
